Reactions with no subsystem in Tetrapisispora phaffii (part 15 of 16)
Subsystem of ecModel (Yeast-Species-GEMs, ec_Tetrapisispora_phaffii_GEM), a genome-scale metabolic model of Tetrapisispora phaffii. It holds 3284 reactions and 586 genes.

2892. TAG (1-18:0, 2-18:1, 3-16:1) transport, ER membrane-lipid particle (reversible)
   triglyceride (1-18:0, 2-18:1, 3-16:1) [lipid particle] => triglyceride (1-18:0, 2-18:1, 3-16:1) [endoplasmic reticulum membrane]

2893. TAG (1-18:0, 2-18:1, 3-18:0) transport, ER membrane-lipid particle
   triglyceride (1-18:0, 2-18:1, 3-18:0) [endoplasmic reticulum membrane] => triglyceride (1-18:0, 2-18:1, 3-18:0) [lipid particle]

2894. TAG (1-18:0, 2-18:1, 3-18:0) transport, ER membrane-lipid particle (reversible)
   triglyceride (1-18:0, 2-18:1, 3-18:0) [lipid particle] => triglyceride (1-18:0, 2-18:1, 3-18:0) [endoplasmic reticulum membrane]

2895. TAG (1-18:0, 2-18:1, 3-18:1) transport, ER membrane-lipid particle
   triglyceride (1-18:0, 2-18:1, 3-18:1) [endoplasmic reticulum membrane] => triglyceride (1-18:0, 2-18:1, 3-18:1) [lipid particle]

2896. TAG (1-18:0, 2-18:1, 3-18:1) transport, ER membrane-lipid particle (reversible)
   triglyceride (1-18:0, 2-18:1, 3-18:1) [lipid particle] => triglyceride (1-18:0, 2-18:1, 3-18:1) [endoplasmic reticulum membrane]

2897. TAG (1-18:1, 2-18:1, 3-16:0) transport, ER membrane-lipid particle
   triglyceride (1-18:1, 2-18:1, 3-16:0) [endoplasmic reticulum membrane] => triglyceride (1-18:1, 2-18:1, 3-16:0) [lipid particle]

2898. TAG (1-18:1, 2-18:1, 3-16:0) transport, ER membrane-lipid particle (reversible)
   triglyceride (1-18:1, 2-18:1, 3-16:0) [lipid particle] => triglyceride (1-18:1, 2-18:1, 3-16:0) [endoplasmic reticulum membrane]

2899. TAG (1-18:1, 2-18:1, 3-16:1) transport, ER membrane-lipid particle
   triglyceride (1-18:1, 2-18:1, 3-16:1) [endoplasmic reticulum membrane] => triglyceride (1-18:1, 2-18:1, 3-16:1) [lipid particle]

2900. TAG (1-18:1, 2-18:1, 3-16:1) transport, ER membrane-lipid particle (reversible)
   triglyceride (1-18:1, 2-18:1, 3-16:1) [lipid particle] => triglyceride (1-18:1, 2-18:1, 3-16:1) [endoplasmic reticulum membrane]

2901. TAG (1-18:1, 2-18:1, 3-18:0) transport, ER membrane-lipid particle
   triglyceride (1-18:1, 2-18:1, 3-18:0) [endoplasmic reticulum membrane] => triglyceride (1-18:1, 2-18:1, 3-18:0) [lipid particle]

2902. TAG (1-18:1, 2-18:1, 3-18:0) transport, ER membrane-lipid particle (reversible)
   triglyceride (1-18:1, 2-18:1, 3-18:0) [lipid particle] => triglyceride (1-18:1, 2-18:1, 3-18:0) [endoplasmic reticulum membrane]

2903. TAG (1-18:1, 2-18:1, 3-18:1) transport, ER membrane-lipid particle
   triglyceride (1-18:1, 2-18:1, 3-18:1) [endoplasmic reticulum membrane] => triglyceride (1-18:1, 2-18:1, 3-18:1) [lipid particle]

2904. TAG (1-18:1, 2-18:1, 3-18:1) transport, ER membrane-lipid particle (reversible)
   triglyceride (1-18:1, 2-18:1, 3-18:1) [lipid particle] => triglyceride (1-18:1, 2-18:1, 3-18:1) [endoplasmic reticulum membrane]

2905. ergosteryl palmitoleate transport, ER membrane-lipid particle
   ergosteryl palmitoleate [endoplasmic reticulum membrane] => ergosteryl palmitoleate [lipid particle]

2906. ergosteryl palmitoleate transport, ER membrane-lipid particle (reversible)
   ergosteryl palmitoleate [lipid particle] => ergosteryl palmitoleate [endoplasmic reticulum membrane]

2907. ergosteryl oleate transport, ER membrane-lipid particle
   ergosteryl oleate [endoplasmic reticulum membrane] => ergosteryl oleate [lipid particle]

2908. ergosteryl oleate transport, ER membrane-lipid particle (reversible)
   ergosteryl oleate [lipid particle] => ergosteryl oleate [endoplasmic reticulum membrane]

2909. episteryl palmitoleate transport, ER membrane-lipid particle
   episteryl palmitoleate [endoplasmic reticulum membrane] => episteryl palmitoleate [lipid particle]

2910. episteryl palmitoleate transport, ER membrane-lipid particle (reversible)
   episteryl palmitoleate [lipid particle] => episteryl palmitoleate [endoplasmic reticulum membrane]

2911. episteryl oleate transport, ER membrane-lipid particle
   episteryl oleate [endoplasmic reticulum membrane] => episteryl oleate [lipid particle]

2912. episteryl oleate transport, ER membrane-lipid particle (reversible)
   episteryl oleate [lipid particle] => episteryl oleate [endoplasmic reticulum membrane]

2913. fecosteryl palmitoleate transport, ER membrane-lipid particle
   fecosteryl palmitoleate [endoplasmic reticulum membrane] => fecosteryl palmitoleate [lipid particle]

2914. fecosteryl palmitoleate transport, ER membrane-lipid particle (reversible)
   fecosteryl palmitoleate [lipid particle] => fecosteryl palmitoleate [endoplasmic reticulum membrane]

2915. fecosteryl oleate transport, ER membrane-lipid particle
   fecosteryl oleate [endoplasmic reticulum membrane] => fecosteryl oleate [lipid particle]

2916. fecosteryl oleate transport, ER membrane-lipid particle (reversible)
   fecosteryl oleate [lipid particle] => fecosteryl oleate [endoplasmic reticulum membrane]

2917. lanosteryl palmitoleate transport, ER membrane-lipid particle
   lanosteryl palmitoleate [endoplasmic reticulum membrane] => lanosteryl palmitoleate [lipid particle]

2918. lanosteryl palmitoleate transport, ER membrane-lipid particle (reversible)
   lanosteryl palmitoleate [lipid particle] => lanosteryl palmitoleate [endoplasmic reticulum membrane]

2919. lanosteryl oleate transport, ER membrane-lipid particle
   lanosteryl oleate [endoplasmic reticulum membrane] => lanosteryl oleate [lipid particle]

2920. lanosteryl oleate transport, ER membrane-lipid particle (reversible)
   lanosteryl oleate [lipid particle] => lanosteryl oleate [endoplasmic reticulum membrane]

2921. zymosteryl palmitoleate transport, ER membrane-lipid particle
   zymosteryl palmitoleate [endoplasmic reticulum membrane] => zymosteryl palmitoleate [lipid particle]

2922. zymosteryl palmitoleate transport, ER membrane-lipid particle (reversible)
   zymosteryl palmitoleate [lipid particle] => zymosteryl palmitoleate [endoplasmic reticulum membrane]

2923. zymosteryl palmitoleate transport, ER membrane-cell envelope
   zymosteryl palmitoleate [endoplasmic reticulum membrane] => zymosteryl palmitoleate [cell envelope]

2924. zymosteryl palmitoleate transport, ER membrane-cell envelope (reversible)
   zymosteryl palmitoleate [cell envelope] => zymosteryl palmitoleate [endoplasmic reticulum membrane]

2925. zymosteryl oleate transport, ER membrane-lipid particle
   zymosteryl oleate [endoplasmic reticulum membrane] => zymosteryl oleate [lipid particle]

2926. zymosteryl oleate transport, ER membrane-lipid particle (reversible)
   zymosteryl oleate [lipid particle] => zymosteryl oleate [endoplasmic reticulum membrane]

2927. zymosteryl oleate transport, ER membrane-cell envelope
   zymosteryl oleate [endoplasmic reticulum membrane] => zymosteryl oleate [cell envelope]

2928. zymosteryl oleate transport, ER membrane-cell envelope (reversible)
   zymosteryl oleate [cell envelope] => zymosteryl oleate [endoplasmic reticulum membrane]

2929. phosphatidylethanolamine (1-16:0, 2-16:1) transport, ER membrane-lipid particle
   phosphatidylethanolamine (1-16:0, 2-16:1) [endoplasmic reticulum membrane] => phosphatidylethanolamine (1-16:0, 2-16:1) [lipid particle]

2930. phosphatidylethanolamine (1-16:0, 2-16:1) transport, ER membrane-lipid particle (reversible)
   phosphatidylethanolamine (1-16:0, 2-16:1) [lipid particle] => phosphatidylethanolamine (1-16:0, 2-16:1) [endoplasmic reticulum membrane]

2931. phosphatidylethanolamine (1-16:0, 2-16:1) transport, ER membrane-cell envelope
   phosphatidylethanolamine (1-16:0, 2-16:1) [endoplasmic reticulum membrane] => phosphatidylethanolamine (1-16:0, 2-16:1) [cell envelope]
   Genes: DRS2 [YAL026C]

2932. phosphatidylethanolamine (1-16:0, 2-16:1) transport, ER membrane-cell envelope (reversible)
   phosphatidylethanolamine (1-16:0, 2-16:1) [cell envelope] => phosphatidylethanolamine (1-16:0, 2-16:1) [endoplasmic reticulum membrane]
   Genes: DRS2 [YAL026C]

2933. phosphatidylethanolamine (1-16:0, 2-16:1) transport, mitochondrial membrane-ER membrane (reversible)
   phosphatidylethanolamine (1-16:0, 2-16:1) [endoplasmic reticulum membrane] => phosphatidylethanolamine (1-16:0, 2-16:1) [mitochondrial membrane]

2934. phosphatidylethanolamine (1-16:0, 2-16:1) transport, mitochondrial membrane-ER membrane
   phosphatidylethanolamine (1-16:0, 2-16:1) [mitochondrial membrane] => phosphatidylethanolamine (1-16:0, 2-16:1) [endoplasmic reticulum membrane]

2935. phosphatidylethanolamine (1-16:0, 2-16:1) transport, Golgi membrane-ER membrane (reversible)
   phosphatidylethanolamine (1-16:0, 2-16:1) [endoplasmic reticulum membrane] => phosphatidylethanolamine (1-16:0, 2-16:1) [Golgi membrane]
   Genes: DRS2 [YAL026C]

2936. phosphatidylethanolamine (1-16:0, 2-16:1) transport, Golgi membrane-ER membrane
   phosphatidylethanolamine (1-16:0, 2-16:1) [Golgi membrane] => phosphatidylethanolamine (1-16:0, 2-16:1) [endoplasmic reticulum membrane]
   Genes: DRS2 [YAL026C]

2937. phosphatidylethanolamine (1-16:0, 2-16:1) transport, vacuolar membrane-ER membrane (reversible)
   phosphatidylethanolamine (1-16:0, 2-16:1) [endoplasmic reticulum membrane] => phosphatidylethanolamine (1-16:0, 2-16:1) [vacuolar membrane]

2938. phosphatidylethanolamine (1-16:0, 2-16:1) transport, vacuolar membrane-ER membrane
   phosphatidylethanolamine (1-16:0, 2-16:1) [vacuolar membrane] => phosphatidylethanolamine (1-16:0, 2-16:1) [endoplasmic reticulum membrane]

2939. phosphatidylethanolamine (1-16:1, 2-16:1) transport, ER membrane-lipid particle
   phosphatidylethanolamine (1-16:1, 2-16:1) [endoplasmic reticulum membrane] => phosphatidylethanolamine (1-16:1, 2-16:1) [lipid particle]

2940. phosphatidylethanolamine (1-16:1, 2-16:1) transport, ER membrane-lipid particle (reversible)
   phosphatidylethanolamine (1-16:1, 2-16:1) [lipid particle] => phosphatidylethanolamine (1-16:1, 2-16:1) [endoplasmic reticulum membrane]

2941. phosphatidylethanolamine (1-16:1, 2-16:1) transport, ER membrane-cell envelope
   phosphatidylethanolamine (1-16:1, 2-16:1) [endoplasmic reticulum membrane] => phosphatidylethanolamine (1-16:1, 2-16:1) [cell envelope]
   Genes: DRS2 [YAL026C]

2942. phosphatidylethanolamine (1-16:1, 2-16:1) transport, ER membrane-cell envelope (reversible)
   phosphatidylethanolamine (1-16:1, 2-16:1) [cell envelope] => phosphatidylethanolamine (1-16:1, 2-16:1) [endoplasmic reticulum membrane]
   Genes: DRS2 [YAL026C]

2943. phosphatidylethanolamine (1-16:1, 2-16:1) transport, mitochondrial membrane-ER membrane (reversible)
   phosphatidylethanolamine (1-16:1, 2-16:1) [endoplasmic reticulum membrane] => phosphatidylethanolamine (1-16:1, 2-16:1) [mitochondrial membrane]

2944. phosphatidylethanolamine (1-16:1, 2-16:1) transport, mitochondrial membrane-ER membrane
   phosphatidylethanolamine (1-16:1, 2-16:1) [mitochondrial membrane] => phosphatidylethanolamine (1-16:1, 2-16:1) [endoplasmic reticulum membrane]

2945. phosphatidylethanolamine (1-16:1, 2-16:1) transport, Golgi membrane-ER membrane (reversible)
   phosphatidylethanolamine (1-16:1, 2-16:1) [endoplasmic reticulum membrane] => phosphatidylethanolamine (1-16:1, 2-16:1) [Golgi membrane]
   Genes: DRS2 [YAL026C]

2946. phosphatidylethanolamine (1-16:1, 2-16:1) transport, Golgi membrane-ER membrane
   phosphatidylethanolamine (1-16:1, 2-16:1) [Golgi membrane] => phosphatidylethanolamine (1-16:1, 2-16:1) [endoplasmic reticulum membrane]
   Genes: DRS2 [YAL026C]

2947. phosphatidylethanolamine (1-16:1, 2-16:1) transport, vacuolar membrane-ER membrane (reversible)
   phosphatidylethanolamine (1-16:1, 2-16:1) [endoplasmic reticulum membrane] => phosphatidylethanolamine (1-16:1, 2-16:1) [vacuolar membrane]

2948. phosphatidylethanolamine (1-16:1, 2-16:1) transport, vacuolar membrane-ER membrane
   phosphatidylethanolamine (1-16:1, 2-16:1) [vacuolar membrane] => phosphatidylethanolamine (1-16:1, 2-16:1) [endoplasmic reticulum membrane]

2949. phosphatidylethanolamine (1-18:0, 2-16:1) transport, ER membrane-lipid particle
   phosphatidylethanolamine (1-18:0, 2-16:1) [endoplasmic reticulum membrane] => phosphatidylethanolamine (1-18:0, 2-16:1) [lipid particle]

2950. phosphatidylethanolamine (1-18:0, 2-16:1) transport, ER membrane-lipid particle (reversible)
   phosphatidylethanolamine (1-18:0, 2-16:1) [lipid particle] => phosphatidylethanolamine (1-18:0, 2-16:1) [endoplasmic reticulum membrane]

2951. phosphatidylethanolamine (1-18:0, 2-16:1) transport, ER membrane-cell envelope
   phosphatidylethanolamine (1-18:0, 2-16:1) [endoplasmic reticulum membrane] => phosphatidylethanolamine (1-18:0, 2-16:1) [cell envelope]
   Genes: DRS2 [YAL026C]

2952. phosphatidylethanolamine (1-18:0, 2-16:1) transport, ER membrane-cell envelope (reversible)
   phosphatidylethanolamine (1-18:0, 2-16:1) [cell envelope] => phosphatidylethanolamine (1-18:0, 2-16:1) [endoplasmic reticulum membrane]
   Genes: DRS2 [YAL026C]

2953. phosphatidylethanolamine (1-18:0, 2-16:1) transport, mitochondrial membrane-ER membrane (reversible)
   phosphatidylethanolamine (1-18:0, 2-16:1) [endoplasmic reticulum membrane] => phosphatidylethanolamine (1-18:0, 2-16:1) [mitochondrial membrane]

2954. phosphatidylethanolamine (1-18:0, 2-16:1) transport, mitochondrial membrane-ER membrane
   phosphatidylethanolamine (1-18:0, 2-16:1) [mitochondrial membrane] => phosphatidylethanolamine (1-18:0, 2-16:1) [endoplasmic reticulum membrane]

2955. phosphatidylethanolamine (1-18:0, 2-16:1) transport, Golgi membrane-ER membrane (reversible)
   phosphatidylethanolamine (1-18:0, 2-16:1) [endoplasmic reticulum membrane] => phosphatidylethanolamine (1-18:0, 2-16:1) [Golgi membrane]
   Genes: DRS2 [YAL026C]

2956. phosphatidylethanolamine (1-18:0, 2-16:1) transport, Golgi membrane-ER membrane
   phosphatidylethanolamine (1-18:0, 2-16:1) [Golgi membrane] => phosphatidylethanolamine (1-18:0, 2-16:1) [endoplasmic reticulum membrane]
   Genes: DRS2 [YAL026C]

2957. phosphatidylethanolamine (1-18:0, 2-16:1) transport, vacuolar membrane-ER membrane (reversible)
   phosphatidylethanolamine (1-18:0, 2-16:1) [endoplasmic reticulum membrane] => phosphatidylethanolamine (1-18:0, 2-16:1) [vacuolar membrane]

2958. phosphatidylethanolamine (1-18:0, 2-16:1) transport, vacuolar membrane-ER membrane
   phosphatidylethanolamine (1-18:0, 2-16:1) [vacuolar membrane] => phosphatidylethanolamine (1-18:0, 2-16:1) [endoplasmic reticulum membrane]

2959. phosphatidylethanolamine (1-18:1, 2-16:1) transport, ER membrane-lipid particle
   phosphatidylethanolamine (1-18:1, 2-16:1) [endoplasmic reticulum membrane] => phosphatidylethanolamine (1-18:1, 2-16:1) [lipid particle]

2960. phosphatidylethanolamine (1-18:1, 2-16:1) transport, ER membrane-lipid particle (reversible)
   phosphatidylethanolamine (1-18:1, 2-16:1) [lipid particle] => phosphatidylethanolamine (1-18:1, 2-16:1) [endoplasmic reticulum membrane]

2961. phosphatidylethanolamine (1-18:1, 2-16:1) transport, ER membrane-cell envelope
   phosphatidylethanolamine (1-18:1, 2-16:1) [endoplasmic reticulum membrane] => phosphatidylethanolamine (1-18:1, 2-16:1) [cell envelope]
   Genes: DRS2 [YAL026C]

2962. phosphatidylethanolamine (1-18:1, 2-16:1) transport, ER membrane-cell envelope (reversible)
   phosphatidylethanolamine (1-18:1, 2-16:1) [cell envelope] => phosphatidylethanolamine (1-18:1, 2-16:1) [endoplasmic reticulum membrane]
   Genes: DRS2 [YAL026C]

2963. phosphatidylethanolamine (1-18:1, 2-16:1) transport, mitochondrial membrane-ER membrane (reversible)
   phosphatidylethanolamine (1-18:1, 2-16:1) [endoplasmic reticulum membrane] => phosphatidylethanolamine (1-18:1, 2-16:1) [mitochondrial membrane]

2964. phosphatidylethanolamine (1-18:1, 2-16:1) transport, mitochondrial membrane-ER membrane
   phosphatidylethanolamine (1-18:1, 2-16:1) [mitochondrial membrane] => phosphatidylethanolamine (1-18:1, 2-16:1) [endoplasmic reticulum membrane]

2965. phosphatidylethanolamine (1-18:1, 2-16:1) transport, Golgi membrane-ER membrane (reversible)
   phosphatidylethanolamine (1-18:1, 2-16:1) [endoplasmic reticulum membrane] => phosphatidylethanolamine (1-18:1, 2-16:1) [Golgi membrane]
   Genes: DRS2 [YAL026C]

2966. phosphatidylethanolamine (1-18:1, 2-16:1) transport, Golgi membrane-ER membrane
   phosphatidylethanolamine (1-18:1, 2-16:1) [Golgi membrane] => phosphatidylethanolamine (1-18:1, 2-16:1) [endoplasmic reticulum membrane]
   Genes: DRS2 [YAL026C]

2967. phosphatidylethanolamine (1-18:1, 2-16:1) transport, vacuolar membrane-ER membrane (reversible)
   phosphatidylethanolamine (1-18:1, 2-16:1) [endoplasmic reticulum membrane] => phosphatidylethanolamine (1-18:1, 2-16:1) [vacuolar membrane]

2968. phosphatidylethanolamine (1-18:1, 2-16:1) transport, vacuolar membrane-ER membrane
   phosphatidylethanolamine (1-18:1, 2-16:1) [vacuolar membrane] => phosphatidylethanolamine (1-18:1, 2-16:1) [endoplasmic reticulum membrane]

2969. phosphatidylethanolamine (1-16:0, 2-18:1) transport, ER membrane-lipid particle
   phosphatidylethanolamine (1-16:0, 2-18:1) [endoplasmic reticulum membrane] => phosphatidylethanolamine (1-16:0, 2-18:1) [lipid particle]

2970. phosphatidylethanolamine (1-16:0, 2-18:1) transport, ER membrane-lipid particle (reversible)
   phosphatidylethanolamine (1-16:0, 2-18:1) [lipid particle] => phosphatidylethanolamine (1-16:0, 2-18:1) [endoplasmic reticulum membrane]

2971. phosphatidylethanolamine (1-16:0, 2-18:1) transport, ER membrane-cell envelope
   phosphatidylethanolamine (1-16:0, 2-18:1) [endoplasmic reticulum membrane] => phosphatidylethanolamine (1-16:0, 2-18:1) [cell envelope]
   Genes: DRS2 [YAL026C]

2972. phosphatidylethanolamine (1-16:0, 2-18:1) transport, ER membrane-cell envelope (reversible)
   phosphatidylethanolamine (1-16:0, 2-18:1) [cell envelope] => phosphatidylethanolamine (1-16:0, 2-18:1) [endoplasmic reticulum membrane]
   Genes: DRS2 [YAL026C]

2973. phosphatidylethanolamine (1-16:0, 2-18:1) transport, mitochondrial membrane-ER membrane (reversible)
   phosphatidylethanolamine (1-16:0, 2-18:1) [endoplasmic reticulum membrane] => phosphatidylethanolamine (1-16:0, 2-18:1) [mitochondrial membrane]

2974. phosphatidylethanolamine (1-16:0, 2-18:1) transport, mitochondrial membrane-ER membrane
   phosphatidylethanolamine (1-16:0, 2-18:1) [mitochondrial membrane] => phosphatidylethanolamine (1-16:0, 2-18:1) [endoplasmic reticulum membrane]

2975. phosphatidylethanolamine (1-16:0, 2-18:1) transport, Golgi membrane-ER membrane (reversible)
   phosphatidylethanolamine (1-16:0, 2-18:1) [endoplasmic reticulum membrane] => phosphatidylethanolamine (1-16:0, 2-18:1) [Golgi membrane]
   Genes: DRS2 [YAL026C]

2976. phosphatidylethanolamine (1-16:0, 2-18:1) transport, Golgi membrane-ER membrane
   phosphatidylethanolamine (1-16:0, 2-18:1) [Golgi membrane] => phosphatidylethanolamine (1-16:0, 2-18:1) [endoplasmic reticulum membrane]
   Genes: DRS2 [YAL026C]

2977. phosphatidylethanolamine (1-16:0, 2-18:1) transport, vacuolar membrane-ER membrane (reversible)
   phosphatidylethanolamine (1-16:0, 2-18:1) [endoplasmic reticulum membrane] => phosphatidylethanolamine (1-16:0, 2-18:1) [vacuolar membrane]

2978. phosphatidylethanolamine (1-16:0, 2-18:1) transport, vacuolar membrane-ER membrane
   phosphatidylethanolamine (1-16:0, 2-18:1) [vacuolar membrane] => phosphatidylethanolamine (1-16:0, 2-18:1) [endoplasmic reticulum membrane]

2979. phosphatidylethanolamine (1-16:1, 2-18:1) transport, ER membrane-lipid particle
   phosphatidylethanolamine (1-16:1, 2-18:1) [endoplasmic reticulum membrane] => phosphatidylethanolamine (1-16:1, 2-18:1) [lipid particle]

2980. phosphatidylethanolamine (1-16:1, 2-18:1) transport, ER membrane-lipid particle (reversible)
   phosphatidylethanolamine (1-16:1, 2-18:1) [lipid particle] => phosphatidylethanolamine (1-16:1, 2-18:1) [endoplasmic reticulum membrane]

2981. phosphatidylethanolamine (1-16:1, 2-18:1) transport, ER membrane-cell envelope
   phosphatidylethanolamine (1-16:1, 2-18:1) [endoplasmic reticulum membrane] => phosphatidylethanolamine (1-16:1, 2-18:1) [cell envelope]
   Genes: DRS2 [YAL026C]

2982. phosphatidylethanolamine (1-16:1, 2-18:1) transport, ER membrane-cell envelope (reversible)
   phosphatidylethanolamine (1-16:1, 2-18:1) [cell envelope] => phosphatidylethanolamine (1-16:1, 2-18:1) [endoplasmic reticulum membrane]
   Genes: DRS2 [YAL026C]

2983. phosphatidylethanolamine (1-16:1, 2-18:1) transport, mitochondrial membrane-ER membrane (reversible)
   phosphatidylethanolamine (1-16:1, 2-18:1) [endoplasmic reticulum membrane] => phosphatidylethanolamine (1-16:1, 2-18:1) [mitochondrial membrane]

2984. phosphatidylethanolamine (1-16:1, 2-18:1) transport, mitochondrial membrane-ER membrane
   phosphatidylethanolamine (1-16:1, 2-18:1) [mitochondrial membrane] => phosphatidylethanolamine (1-16:1, 2-18:1) [endoplasmic reticulum membrane]

2985. phosphatidylethanolamine (1-16:1, 2-18:1) transport, Golgi membrane-ER membrane (reversible)
   phosphatidylethanolamine (1-16:1, 2-18:1) [endoplasmic reticulum membrane] => phosphatidylethanolamine (1-16:1, 2-18:1) [Golgi membrane]
   Genes: DRS2 [YAL026C]

2986. phosphatidylethanolamine (1-16:1, 2-18:1) transport, Golgi membrane-ER membrane
   phosphatidylethanolamine (1-16:1, 2-18:1) [Golgi membrane] => phosphatidylethanolamine (1-16:1, 2-18:1) [endoplasmic reticulum membrane]
   Genes: DRS2 [YAL026C]

2987. phosphatidylethanolamine (1-16:1, 2-18:1) transport, vacuolar membrane-ER membrane (reversible)
   phosphatidylethanolamine (1-16:1, 2-18:1) [endoplasmic reticulum membrane] => phosphatidylethanolamine (1-16:1, 2-18:1) [vacuolar membrane]

2988. phosphatidylethanolamine (1-16:1, 2-18:1) transport, vacuolar membrane-ER membrane
   phosphatidylethanolamine (1-16:1, 2-18:1) [vacuolar membrane] => phosphatidylethanolamine (1-16:1, 2-18:1) [endoplasmic reticulum membrane]

2989. phosphatidylethanolamine (1-18:0, 2-18:1) transport, ER membrane-lipid particle
   phosphatidylethanolamine (1-18:0, 2-18:1) [endoplasmic reticulum membrane] => phosphatidylethanolamine (1-18:0, 2-18:1) [lipid particle]

2990. phosphatidylethanolamine (1-18:0, 2-18:1) transport, ER membrane-lipid particle (reversible)
   phosphatidylethanolamine (1-18:0, 2-18:1) [lipid particle] => phosphatidylethanolamine (1-18:0, 2-18:1) [endoplasmic reticulum membrane]

2991. phosphatidylethanolamine (1-18:0, 2-18:1) transport, ER membrane-cell envelope
   phosphatidylethanolamine (1-18:0, 2-18:1) [endoplasmic reticulum membrane] => phosphatidylethanolamine (1-18:0, 2-18:1) [cell envelope]
   Genes: DRS2 [YAL026C]

2992. phosphatidylethanolamine (1-18:0, 2-18:1) transport, ER membrane-cell envelope (reversible)
   phosphatidylethanolamine (1-18:0, 2-18:1) [cell envelope] => phosphatidylethanolamine (1-18:0, 2-18:1) [endoplasmic reticulum membrane]
   Genes: DRS2 [YAL026C]

2993. phosphatidylethanolamine (1-18:0, 2-18:1) transport, mitochondrial membrane-ER membrane (reversible)
   phosphatidylethanolamine (1-18:0, 2-18:1) [endoplasmic reticulum membrane] => phosphatidylethanolamine (1-18:0, 2-18:1) [mitochondrial membrane]

2994. phosphatidylethanolamine (1-18:0, 2-18:1) transport, mitochondrial membrane-ER membrane
   phosphatidylethanolamine (1-18:0, 2-18:1) [mitochondrial membrane] => phosphatidylethanolamine (1-18:0, 2-18:1) [endoplasmic reticulum membrane]

2995. phosphatidylethanolamine (1-18:0, 2-18:1) transport, Golgi membrane-ER membrane (reversible)
   phosphatidylethanolamine (1-18:0, 2-18:1) [endoplasmic reticulum membrane] => phosphatidylethanolamine (1-18:0, 2-18:1) [Golgi membrane]
   Genes: DRS2 [YAL026C]

2996. phosphatidylethanolamine (1-18:0, 2-18:1) transport, Golgi membrane-ER membrane
   phosphatidylethanolamine (1-18:0, 2-18:1) [Golgi membrane] => phosphatidylethanolamine (1-18:0, 2-18:1) [endoplasmic reticulum membrane]
   Genes: DRS2 [YAL026C]

2997. phosphatidylethanolamine (1-18:0, 2-18:1) transport, vacuolar membrane-ER membrane (reversible)
   phosphatidylethanolamine (1-18:0, 2-18:1) [endoplasmic reticulum membrane] => phosphatidylethanolamine (1-18:0, 2-18:1) [vacuolar membrane]

2998. phosphatidylethanolamine (1-18:0, 2-18:1) transport, vacuolar membrane-ER membrane
   phosphatidylethanolamine (1-18:0, 2-18:1) [vacuolar membrane] => phosphatidylethanolamine (1-18:0, 2-18:1) [endoplasmic reticulum membrane]

2999. phosphatidylethanolamine (1-18:1, 2-18:1) transport, ER membrane-lipid particle
   phosphatidylethanolamine (1-18:1, 2-18:1) [endoplasmic reticulum membrane] => phosphatidylethanolamine (1-18:1, 2-18:1) [lipid particle]

3000. phosphatidylethanolamine (1-18:1, 2-18:1) transport, ER membrane-lipid particle (reversible)
   phosphatidylethanolamine (1-18:1, 2-18:1) [lipid particle] => phosphatidylethanolamine (1-18:1, 2-18:1) [endoplasmic reticulum membrane]

3001. phosphatidylethanolamine (1-18:1, 2-18:1) transport, ER membrane-cell envelope
   phosphatidylethanolamine (1-18:1, 2-18:1) [endoplasmic reticulum membrane] => phosphatidylethanolamine (1-18:1, 2-18:1) [cell envelope]
   Genes: DRS2 [YAL026C]

3002. phosphatidylethanolamine (1-18:1, 2-18:1) transport, ER membrane-cell envelope (reversible)
   phosphatidylethanolamine (1-18:1, 2-18:1) [cell envelope] => phosphatidylethanolamine (1-18:1, 2-18:1) [endoplasmic reticulum membrane]
   Genes: DRS2 [YAL026C]

3003. phosphatidylethanolamine (1-18:1, 2-18:1) transport, mitochondrial membrane-ER membrane (reversible)
   phosphatidylethanolamine (1-18:1, 2-18:1) [endoplasmic reticulum membrane] => phosphatidylethanolamine (1-18:1, 2-18:1) [mitochondrial membrane]

3004. phosphatidylethanolamine (1-18:1, 2-18:1) transport, mitochondrial membrane-ER membrane
   phosphatidylethanolamine (1-18:1, 2-18:1) [mitochondrial membrane] => phosphatidylethanolamine (1-18:1, 2-18:1) [endoplasmic reticulum membrane]

3005. phosphatidylethanolamine (1-18:1, 2-18:1) transport, Golgi membrane-ER membrane (reversible)
   phosphatidylethanolamine (1-18:1, 2-18:1) [endoplasmic reticulum membrane] => phosphatidylethanolamine (1-18:1, 2-18:1) [Golgi membrane]
   Genes: DRS2 [YAL026C]

3006. phosphatidylethanolamine (1-18:1, 2-18:1) transport, Golgi membrane-ER membrane
   phosphatidylethanolamine (1-18:1, 2-18:1) [Golgi membrane] => phosphatidylethanolamine (1-18:1, 2-18:1) [endoplasmic reticulum membrane]
   Genes: DRS2 [YAL026C]

3007. phosphatidylethanolamine (1-18:1, 2-18:1) transport, vacuolar membrane-ER membrane (reversible)
   phosphatidylethanolamine (1-18:1, 2-18:1) [endoplasmic reticulum membrane] => phosphatidylethanolamine (1-18:1, 2-18:1) [vacuolar membrane]

3008. phosphatidylethanolamine (1-18:1, 2-18:1) transport, vacuolar membrane-ER membrane
   phosphatidylethanolamine (1-18:1, 2-18:1) [vacuolar membrane] => phosphatidylethanolamine (1-18:1, 2-18:1) [endoplasmic reticulum membrane]

3009. 1-acylglycerophosphocholine (16:0) transport, ER membrane-lipid particle
   1-acylglycerophosphocholine (16:0) [endoplasmic reticulum membrane] => 1-acylglycerophosphocholine (16:0) [lipid particle]

3010. 1-acylglycerophosphocholine (16:0) transport, ER membrane-lipid particle (reversible)
   1-acylglycerophosphocholine (16:0) [lipid particle] => 1-acylglycerophosphocholine (16:0) [endoplasmic reticulum membrane]

3011. 1-acylglycerophosphocholine (16:1) transport, ER membrane-lipid particle
   1-acylglycerophosphocholine (16:1) [endoplasmic reticulum membrane] => 1-acylglycerophosphocholine (16:1) [lipid particle]

3012. 1-acylglycerophosphocholine (16:1) transport, ER membrane-lipid particle (reversible)
   1-acylglycerophosphocholine (16:1) [lipid particle] => 1-acylglycerophosphocholine (16:1) [endoplasmic reticulum membrane]

3013. 1-acylglycerophosphocholine (18:0) transport, ER membrane-lipid particle
   1-acylglycerophosphocholine (18:0) [endoplasmic reticulum membrane] => 1-acylglycerophosphocholine (18:0) [lipid particle]

3014. 1-acylglycerophosphocholine (18:0) transport, ER membrane-lipid particle (reversible)
   1-acylglycerophosphocholine (18:0) [lipid particle] => 1-acylglycerophosphocholine (18:0) [endoplasmic reticulum membrane]

3015. 1-acylglycerophosphocholine (18:1) transport, ER membrane-lipid particle
   1-acylglycerophosphocholine (18:1) [endoplasmic reticulum membrane] => 1-acylglycerophosphocholine (18:1) [lipid particle]

3016. 1-acylglycerophosphocholine (18:1) transport, ER membrane-lipid particle (reversible)
   1-acylglycerophosphocholine (18:1) [lipid particle] => 1-acylglycerophosphocholine (18:1) [endoplasmic reticulum membrane]

3017. 1-acylglycerophosphoethanolamine (16:0) transport, ER membrane-lipid particle
   1-acylglycerophosphoethanolamine (16:0) [endoplasmic reticulum membrane] => 1-acylglycerophosphoethanolamine (16:0) [lipid particle]

3018. 1-acylglycerophosphoethanolamine (16:0) transport, ER membrane-lipid particle (reversible)
   1-acylglycerophosphoethanolamine (16:0) [lipid particle] => 1-acylglycerophosphoethanolamine (16:0) [endoplasmic reticulum membrane]

3019. 1-acylglycerophosphoethanolamine (16:1) transport, ER membrane-lipid particle
   1-acylglycerophosphoethanolamine (16:1) [endoplasmic reticulum membrane] => 1-acylglycerophosphoethanolamine (16:1) [lipid particle]

3020. 1-acylglycerophosphoethanolamine (16:1) transport, ER membrane-lipid particle (reversible)
   1-acylglycerophosphoethanolamine (16:1) [lipid particle] => 1-acylglycerophosphoethanolamine (16:1) [endoplasmic reticulum membrane]

3021. 1-acylglycerophosphoethanolamine (18:0) transport, ER membrane-lipid particle
   1-acylglycerophosphoethanolamine (18:0) [endoplasmic reticulum membrane] => 1-acylglycerophosphoethanolamine (18:0) [lipid particle]

3022. 1-acylglycerophosphoethanolamine (18:0) transport, ER membrane-lipid particle (reversible)
   1-acylglycerophosphoethanolamine (18:0) [lipid particle] => 1-acylglycerophosphoethanolamine (18:0) [endoplasmic reticulum membrane]

3023. 1-acylglycerophosphoethanolamine (18:1) transport, ER membrane-lipid particle
   1-acylglycerophosphoethanolamine (18:1) [endoplasmic reticulum membrane] => 1-acylglycerophosphoethanolamine (18:1) [lipid particle]

3024. 1-acylglycerophosphoethanolamine (18:1) transport, ER membrane-lipid particle (reversible)
   1-acylglycerophosphoethanolamine (18:1) [lipid particle] => 1-acylglycerophosphoethanolamine (18:1) [endoplasmic reticulum membrane]

3025. protein pseudoreaction
   0.527012 Ala-tRNA(Ala) + 0.184592 Arg-tRNA(Arg) + 0.11682 Asn-tRNA(Asn) + 0.341731 Asp-tRNA(Asp) + 0.00758126 Cys-tRNA(Cys) + 0.12107 Gln-tRNA(Gln) + 0.34667 Glu-tRNA(Glu) + 0.333575 Gly-tRNA(Gly) + 0.0761572 His-tRNA(His) + 0.22135 Ile-tRNA(Ile) + 0.340467 Leu-tRNA(Leu) + 0.328751 Lys-tRNA(Lys) + 0.0582379 Met-tRNA(Met) + 0.153808 Phe-tRNA(Phe) + 0.189187 Pro-tRNA(Pro) + 0.212964 Ser-tRNA(Ser) + 0.219857 Thr-tRNA(Thr) + 0.0326224 Trp-tRNA(Trp) + 0.117165 Tyr-tRNA(Tyr) + 0.30394 Val-tRNA(Val) => 0.527012 tRNA(Ala) + 0.184592 tRNA(Arg) + 0.11682 tRNA(Asn) + 0.341731 tRNA(Asp) + 0.00758126 tRNA(Cys) + 0.12107 tRNA(Gln) + 0.34667 tRNA(Glu) + 0.333575 tRNA(Gly) + 0.0761572 tRNA(His) + 0.22135 tRNA(Ile) + 0.340467 tRNA(Leu) + 0.328751 tRNA(Lys) + 0.0582379 tRNA(Met) + 0.153808 tRNA(Phe) + 0.189187 tRNA(Pro) + 0.212964 tRNA(Ser) + 0.219857 tRNA(Thr) + 0.0326224 tRNA(Trp) + 0.117165 tRNA(Tyr) + 0.30394 tRNA(Val) + protein  (cytoplasm)

3026. L-arginyl-tRNA(Arg):protein arginyltransferase (reversible), EC 2.3.2.8
   H+ + tRNA(Arg) + L-Arginyl-protein => Arg-tRNA(Arg) + Protein  (cytoplasm)
   Genes: ATE1 [G8BUW2_TETPH]

3027. L-arginyl-tRNA(Arg):protein arginyltransferase, EC 2.3.2.8
   Arg-tRNA(Arg) + Protein => H+ + tRNA(Arg) + L-Arginyl-protein  (cytoplasm)
   Genes: ATE1 [G8BUW2_TETPH]

3028. (R)-Acetoin:NAD+ oxidoreductase, EC 1.1.1.303
   (R)-acetoin + NAD => H+ + NADH + diacetyl  (cytoplasm)
   Genes: BDH2 [G8BWR2_TETPH]

3029. (R)-Acetoin:NAD+ oxidoreductase (reversible), EC 1.1.1.303
   H+ + NADH + diacetyl => (R)-acetoin + NAD  (cytoplasm)
   Genes: BDH2 [G8BWR2_TETPH]

3030. (R)-acetoin transport
   (R)-acetoin [cytoplasm] + H+ [cytoplasm] => H+ [nucleus] + (R)-acetoin [nucleus]

3031. Probable diacetyl reductase [(R)-acetoin forming] 2 (EC 1.1.1.303)
   NAD [nucleus] + (R)-acetoin [nucleus] => H+ [cytoplasm] + diacetyl [nucleus] + NADH [nucleus]
   Genes: BDH2 [G8BWR2_TETPH]

3032. Probable diacetyl reductase [(R)-acetoin forming] 2 (EC 1.1.1.303) (reversible)
   H+ [cytoplasm] + diacetyl [nucleus] + NADH [nucleus] => NAD [nucleus] + (R)-acetoin [nucleus]
   Genes: BDH2 [G8BWR2_TETPH]

3033. (R)-acetoin transport (reversible)
   H+ [nucleus] + (R)-acetoin [nucleus] => (R)-acetoin [cytoplasm] + H+ [cytoplasm]

3034. ADP-ribose 1''-phosphate phosphatase (EC 3.1.3.84) (EC 3.2.2.-) ([Protein ADP-ribosylglutamate] hydrolase)
   H2O + ADP-D-ribose 1''-phosphate => phosphate + ADP-ribose  (cytoplasm)
   Genes: YMR087W [G8BQM4_TETPH]

3035. ADP-ribose pyrophosphatase (EC 3.6.1.13) (ADP-ribose diphosphatase) (ADP-ribose phosphohydrolase) (Adenosine diphosphoribose pyrophosphatase) (ADPR-PPase)
   H2O + ADP-ribose => AMP + 2 H+ + D-ribofuranose 5-phosphate  (cytoplasm)
   Genes: YSA1 [G8C0M1_TETPH]

3036. ADP-ribose pyrophosphatase (EC 3.6.1.13) (ADP-ribose diphosphatase) (ADP-ribose phosphohydrolase) (Adenosine diphosphoribose pyrophosphatase) (ADPR-PPase) (reversible)
   AMP + 2 H+ + D-ribofuranose 5-phosphate => H2O + ADP-ribose  (cytoplasm)
   Genes: YSA1 [G8C0M1_TETPH]

3037. ADP-ribose transport
   ADP-ribose [cytoplasm] => ADP-ribose [nucleus]

3038. ADP-ribose transport (reversible)
   ADP-ribose [nucleus] => ADP-ribose [cytoplasm]

3039. ADP-ribose 1''-phosphate phosphatase (EC 3.1.3.84) (EC 3.2.2.-) ([Protein ADP-ribosylglutamate] hydrolase) (reversible)
   phosphate + ADP-ribose => H2O + ADP-D-ribose 1''-phosphate  (cytoplasm)
   Genes: YMR087W [G8BQM4_TETPH]

3040. oxalate:CoA ligase (AMP-forming), EC 6.-.-.-
   ATP + coenzyme A + Oxalate => AMP + diphosphate + Oxalyl-CoA  (peroxisome)
   Genes: PCS60 [G8BPK5_TETPH]

3041. oxalate:CoA ligase (AMP-forming) (reversible), EC 6.-.-.-
   AMP + diphosphate + Oxalyl-CoA => ATP + coenzyme A + Oxalate  (peroxisome)
   Genes: PCS60 [G8BPK5_TETPH]

3042. Probable ATP-dependent permease
   cholesterol [endoplasmic reticulum] => cholesterol [endoplasmic reticulum membrane]
   Genes: ADP1 [G8C1P1_TETPH]

3043. Probable ATP-dependent permease (reversible)
   cholesterol [endoplasmic reticulum membrane] => cholesterol [endoplasmic reticulum]
   Genes: ADP1 [G8C1P1_TETPH]

3044. Putative aryl-alcohol dehydrogenase AAD3 (EC 1.1.1.-)
   NAD + 3-chlorobenzyl alcohol => H+ + NADH + 3-chlorobenzaldehyde  (cytoplasm)
   Genes: AAD4 [YDL243C] or AAD10 [YJR155W] or AAD14 [YNL331C] or YPL088W [G8BWR8_TETPH]

3045. Putative aryl-alcohol dehydrogenase AAD3 (EC 1.1.1.-) (reversible)
   H+ + NADH + 3-chlorobenzaldehyde => NAD + 3-chlorobenzyl alcohol  (cytoplasm)
   Genes: AAD4 [YDL243C] or AAD10 [YJR155W] or AAD14 [YNL331C] or YPL088W [G8BWR8_TETPH]

3046. Putative aryl-alcohol dehydrogenase AAD3 (EC 1.1.1.-)
   NAD + 3-hydroxybenzyl alcohol => H+ + NADH + 3-hydroxybenzaldehyde  (cytoplasm)
   Genes: AAD4 [YDL243C] or AAD10 [YJR155W] or AAD14 [YNL331C] or YPL088W [G8BWR8_TETPH]

3047. Putative aryl-alcohol dehydrogenase AAD3 (EC 1.1.1.-) (reversible)
   H+ + NADH + 3-hydroxybenzaldehyde => NAD + 3-hydroxybenzyl alcohol  (cytoplasm)
   Genes: AAD4 [YDL243C] or AAD10 [YJR155W] or AAD14 [YNL331C] or YPL088W [G8BWR8_TETPH]

3048. Putative aryl-alcohol dehydrogenase AAD3 (EC 1.1.1.-)
   NAD + 3-methylbenzyl alcohol => H+ + NADH + 3-methylbenzaldehyde  (cytoplasm)
   Genes: AAD4 [YDL243C] or AAD10 [YJR155W] or AAD14 [YNL331C] or YPL088W [G8BWR8_TETPH]

3049. Putative aryl-alcohol dehydrogenase AAD3 (EC 1.1.1.-) (reversible)
   H+ + NADH + 3-methylbenzaldehyde => NAD + 3-methylbenzyl alcohol  (cytoplasm)
   Genes: AAD4 [YDL243C] or AAD10 [YJR155W] or AAD14 [YNL331C] or YPL088W [G8BWR8_TETPH]

3050. Putative aryl-alcohol dehydrogenase AAD3 (EC 1.1.1.-)
   NAD + 4-isopropylbenzyl alcohol => H+ + NADH + p-cumic aldehyde  (cytoplasm)
   Genes: AAD4 [YDL243C] or AAD10 [YJR155W] or AAD14 [YNL331C] or YPL088W [G8BWR8_TETPH]

3051. Putative aryl-alcohol dehydrogenase AAD3 (EC 1.1.1.-) (reversible)
   H+ + NADH + p-cumic aldehyde => NAD + 4-isopropylbenzyl alcohol  (cytoplasm)
   Genes: AAD4 [YDL243C] or AAD10 [YJR155W] or AAD14 [YNL331C] or YPL088W [G8BWR8_TETPH]

3052. Putative aryl-alcohol dehydrogenase AAD3 (EC 1.1.1.-)
   NAD + 4-methylbenzyl alcohol => H+ + NADH + 4-methylbenzaldehyde  (cytoplasm)
   Genes: AAD4 [YDL243C] or AAD10 [YJR155W] or AAD14 [YNL331C] or YPL088W [G8BWR8_TETPH]

3053. Putative aryl-alcohol dehydrogenase AAD3 (EC 1.1.1.-) (reversible)
   H+ + NADH + 4-methylbenzaldehyde => NAD + 4-methylbenzyl alcohol  (cytoplasm)
   Genes: AAD4 [YDL243C] or AAD10 [YJR155W] or AAD14 [YNL331C] or YPL088W [G8BWR8_TETPH]

3054. Benzyl alcohol:NAD+ oxidoreductase, EC 1.1.1.-
   NAD + benzyl alcohol => H+ + NADH + benzaldehyde  (cytoplasm)
   Genes: AAD4 [YDL243C] or AAD10 [YJR155W] or AAD14 [YNL331C] or YPL088W [G8BWR8_TETPH]

3055. Benzyl alcohol:NAD+ oxidoreductase (reversible), EC 1.1.1.-
   H+ + NADH + benzaldehyde => NAD + benzyl alcohol  (cytoplasm)
   Genes: AAD4 [YDL243C] or AAD10 [YJR155W] or AAD14 [YNL331C] or YPL088W [G8BWR8_TETPH]

3056. 4a-hydroxytetrahydrobiopterin hydro-lyase, EC 4.2.1.96
   4a-Hydroxytetrahydrobiopterin => H2O + Dihydrobiopterin  (mitochondrion)
   Genes: YHL018W [G8BXW3_TETPH]

3057. 4a-hydroxytetrahydrobiopterin hydro-lyase (reversible), EC 4.2.1.96
   H2O + Dihydrobiopterin => 4a-Hydroxytetrahydrobiopterin  (mitochondrion)
   Genes: YHL018W [G8BXW3_TETPH]

3058. 2-Deoxy-D-glucose 6-phosphate phosphohydrolase, EC 3.1.3.68
   H2O + 2-deoxy-D-glucose 6-phosphate => phosphate + 2-deoxy-D-glucose  (cytoplasm)
   Genes: DOG2 [YHR043C] or DOG1 [YHR044C]

3059. 2-Deoxy-D-glucose 6-phosphate phosphohydrolase (reversible), EC 3.1.3.68
   phosphate + 2-deoxy-D-glucose => H2O + 2-deoxy-D-glucose 6-phosphate  (cytoplasm)
   Genes: DOG2 [YHR043C] or DOG1 [YHR044C]